Pathway: Systemic lupus erythematosus - Mastomys coucha (southern multimammate mouse)
KEGG pathway mcoc05322
Organism: Mastomys coucha (southern multimammate mouse) (Eukaryotes > Animals > Mammals > Rodents)
Projected from a reference pathway through KEGG orthologs, so not all of it need apply to this organism.
Class: Human Diseases > Immune disease

Systemic lupus erythematosus (SLE) is a prototypic autoimmune disease characterised by the production of IgG autoantibodies that are specific for self-antigens, such as DNA, nuclear proteins and certain cytoplasmic components, in association with a diverse array of clinical manifestations. The primary pathological findings in patients with SLE are those of inflammation, vasculitis, immune complex deposition, and vasculopathy. Immune complexes comprising autoantibody and self-antigen is deposited particulary in the renal glomeruli and mediate a systemic inflammatory response by activating complement or via Fc{gamma}R-mediated neutrophil and macrophage activation. Activation of complement (C5) leads to injury both through formation of the membrane attack complex (C5b-9) or by generation of the anaphylatoxin and cell activator C5a. Neutrophils and macrophages cause tissue injury by the release of oxidants and proteases.

Interactions and regulation (reference wiring, genes placed by orthology)
* The complex of C1s + C1qb/116095616 [C1QA] + C1r activates the complex of C4a + C2.
* The complex of C4a + C2 activates C3.
* Cd80/Cd86 activates Cd28.
* 116074277 [MHC2] group (116074277 [MHC2], 116074434 [MHC2], 116074843 [MHC2], 116074939 [MHC2], 116074952 [MHC2], 116074953 [MHC2], 116074954 [MHC2], 116075117 [MHC2], 116075136 [MHC2], 116075170 [MHC2]) activates 116084142 [TRAV]/116084801 [TRAV].
* Cd40lg activates Cd40.

Genes
* 116084819: cathepsin G [K01319; EC 3.4.21.20]
* 116076175: neutrophil elastase [K01327; EC 3.4.21.37]
* C1r (116099565): complement C1r subcomponent [K01330; EC 3.4.21.41]
* C1s (116099566): complement C1s subcomponent [K01331; EC 3.4.21.42]
* C2 (116075350): complement C2 isoform X1 [K01332; EC 3.4.21.43]
* Tnf (116074547): tumor necrosis factor isoform X1 [K03156]
* Cd40 (116091386): tumor necrosis factor receptor superfamily member 5 isoform X1 [K03160]
* Cd40lg (116092757): CD40 ligand [K03161]
* 116095616: complement C1q subcomponent subunit A [K03986]
* C1qb (116095787): complement C1q subcomponent subunit B [K03987]
* C4a (116074977): complement C4-A [K03989]
* C3 (116075112): complement C3 [K03990]
* 116090054: complement component 5 [K03994]
* C6 (116083233): complement component C6 [K03995]
* C7 (116083417): complement component C7 [K03996]
* C8a (116095470): complement component C8 alpha chain isoform X1 [K03997]
* C8b (116095468): complement component C8 beta chain isoform X1 [K03998]
* C8g (116089825): complement component C8 gamma chain isoform X1 [K03999]
* C9 (116083932): complement component C9 isoform X1 [K04000]
* Ifng (116076208): interferon gamma [K04687]
* Grin2a (116084963): glutamate receptor ionotropic, NMDA 2A [K05209]
* Grin2b (116099710): glutamate receptor ionotropic, NMDA 2B [K05210]
* Cd80 (116085901): T-lymphocyte activation antigen CD80 [K05412]
* Cd86 (116085876): T-lymphocyte activation antigen CD86 isoform X1 [K05413]
* Il10 (116070135): interleukin-10 [K05443]
* Actn1 (116081192): alpha-actinin-1 isoform X1 [K05699]
* Actn4 (116101932): alpha-actinin-4 isoform X1 [K05699]
* 116103308: low affinity immunoglobulin gamma Fc region receptor IV-like [K06463]
* Cd28 (116088494): T-cell-specific surface glycoprotein CD28 [K06470]
* Fcgr2a (116103299): low affinity immunoglobulin gamma Fc region receptor II-a isoform X1 [K06472]
* Fcgr1a (116094184): high affinity immunoglobulin gamma Fc receptor I isoform X1 [K06498]
* 116074277: class II histocompatibility antigen, M alpha chain isoform X1 [K06752]
* 116074434: rano class II histocompatibility antigen, D-1 beta chain-like [K06752]
* 116074843: H-2 class II histocompatibility antigen, I-E beta chain [K06752]
* 116074939: H-2 class II histocompatibility antigen, A-D beta chain [K06752]
* 116074952: HLA class II histocompatibility antigen, DP beta 1 chain-like isoform X1 [K06752]
* 116074953: RLA class II histocompatibility antigen, DP alpha-1 chain isoform X1 [K06752]
* 116074954: HLA class II histocompatibility antigen, DO alpha chain [K06752]
* 116075117: H-2 class II histocompatibility antigen, I-E alpha chain [K06752]
* 116075136: H-2 class II histocompatibility antigen, E-K alpha chain [K06752]
* 116075170: HLA class II histocompatibility antigen, DO beta chain [K06752]
* Trim21 (116101306): E3 ubiquitin-protein ligase TRIM21 [K10651; EC 2.3.2.27]
* 116084142: T cell receptor alpha chain V region [K10784]
* 116084801: T cell receptor alpha chain V region [K10784]
* Snrpb (116090924): small nuclear ribonucleoprotein B and B' [K11086]
* Snrpd1 (116086837): small nuclear ribonucleoprotein D1 [K11087]
* Snrpd3 (116074813): small nuclear ribonucleoprotein D3 [K11088]
* Ro60 (116100514): 60 kDa SS-A/Ro ribonucleoprotein [K11089]
* Ssb (116090277): lupus La protein [K11090]
* 116069286: histone H2A-Bbd type 1-like [K11251]
* 116069537: histone H2A-Bbd type 1-like [K11251]
* 116069580: histone H2A.V isoform X1 [K11251]
* 116072657: histone H2AX [K11251]
* 116074310: core histone macro-H2A.2 [K11251]
* 116078893: histone H2A type 3 [K11251]
* 116082010: histone H2A type 1-B/E [K11251]
* 116082014: histone H2A type 1-B/E [K11251]
* 116082015: histone H2A type 1-F [K11251]
* 116082016: histone H2A type 1-B/E [K11251]
* 116082018: histone H2A type 1-B/E-like [K11251]
* 116082019: histone H2A type 1-B/E [K11251]
* 116082075: histone H2A type 4 [K11251]
* 116082533: histone H2A type 1-B/E [K11251]
* 116082537: histone H2A type 1-B/E [K11251]
* 116082538: histone H2A type 1-B/E [K11251]
* 116082539: histone H2A type 1-H [K11251]
* 116082764: core histone macro-H2A.1 isoform X1 [K11251]
* 116089502: histone H2A.V-like [K11251]
* 116092327: histone H2A-Bbd type 2/3-like [K11251]
* 116093445: histone H2A type 2-B [K11251]
* 116093446: histone H2A type 2-C [K11251]
* 116093837: histone H2A.Z [K11251]
* 116099722: histone H2A.J [K11251]
* 116078896: histone H2B type 3-B [K11252]
* 116082020: histone H2B type 1 [K11252]
* 116082021: histone H2B type 1 [K11252]
* 116082022: histone H2B type 1 [K11252]
* 116082023: histone H2B type 1 [K11252]
* 116082024: histone H2B type 1-B [K11252]
* 116082076: histone H2B type 1-A [K11252]
* 116082535: histone H2B type 1-like [K11252]
* 116082540: histone H2B type 1 [K11252]
* 116082541: histone H2B type 1-M [K11252]
* 116082542: histone H2B type 1 [K11252]
* 116082639: histone H2B type 1-like [K11252]
* 116083360: histone H2B subacrosomal variant-like [K11252]
* 116093447: histone H2B type 2-E [K11252]
* 116093452: histone H2B type 2-F [K11252]
* 116072816: histone H3.3-like [K11253]
* H3-4 (116078892): histone H3.1 [K11253]
* 116079110: histone H3.3 [K11253]
* 116081983: histone H3.1-like [K11253]
* 116082011: histone H3.1 [K11253]
* 116082012: histone H3 [K11253]
* 116082013: histone H3 [K11253]
* 116082026: histone H3 [K11253]
* 116082029: histone H3-like [K11253]
* 116082536: histone H3.1 [K11253]
* 116082629: uncharacterized protein LOC116082629 [K11253]
* 116083230: histone H3.3-like [K11253]
* 116091976: histone H3.3-like [K11253]
* 116093451: histone H3 [K11253]
* 116094883: histone H3.3-like [K11253]
* 116096148: histone H3.3-like [K11253]
* 116099562: histone H3.3-like [K11253]
* 116104738: histone H3.3 [K11253]
* 116082025: histone H4 [K11254]
* 116082027: histone H4 [K11254]
* 116082543: histone H4 [K11254]
* 116082545: histone H4 [K11254]
* 116094183: histone H4 [K11254]
